Glyoxylate cycle in Brachybacterium alimentarium

Class: Carbohydrate metabolism. Proteins placed by automatic annotation (unreviewed entries).

Sub-pathway: (S)-malate from isocitrate
Step 2 of 2: malate synthase (EC 2.3.3.9). Genes: CIK66_16250 (A0A2A3YFE7)
  glyoxylate + acetyl-CoA + H2O = (S)-malate + CoA + H(+) [RHEA:18181]
